Amino sugar and nucleotide sugar metabolism - Nibribacter ruber
KEGG pathway nib00520
Organism: Nibribacter ruber (Prokaryotes > Bacteria > Bacteroidota > Nibribacter)
Genes are placed on KEGG's reference pathway by orthology. The organism may not use every step.
Class: Metabolism > Glycan biosynthesis and metabolism

## GDP-Man biosynthesis, Fru-6P => GDP-Man (module M01000, complete in this genome)
Step 1: D-Fructose 6-phosphate <=> D-Mannose 6-phosphate. D-Mannose 6-phosphate <=> D-Fructose 6-phosphate (R00772, EC 5.3.1.8). Catalysed by mannose-6-phosphate isomerase: GU926_04930.
Step 2: D-Mannose 6-phosphate <=> D-Mannose 1-phosphate (R01818, EC 5.4.2.8). Catalysed by phosphomannomutase: glmM (GU926_13575).
Step 3: D-Mannose 1-phosphate <=> GDP-mannose. GTP + D-Mannose 1-phosphate <=> Diphosphate + GDP-mannose (R00885, EC 2.7.7.13). Catalysed by mannose-1-phosphate guanylyltransferase: GU926_16845.

## UDP-Gal biosynthesis, Gal => UDP-Gal (module M00554, complete in this genome)
Step 1: alpha-D-Galactose => alpha-D-Galactose 1-phosphate. ATP + alpha-D-Galactose <=> ADP + alpha-D-Galactose 1-phosphate (R01092, EC 2.7.1.6). Catalysed by galactokinase: GU926_14265.
Step 2: alpha-D-Galactose 1-phosphate <=> UDP-alpha-D-galactose. UDP-glucose + alpha-D-Galactose 1-phosphate <=> D-Glucose 1-phosphate + UDP-alpha-D-galactose (R00955, EC 2.7.7.12). Catalysed by UDPglucose--hexose-1-phosphate uridylyltransferase: GU926_14260.

## UDP-GlcA/GalA biosynthesis, UDP-Glc => UDP-GlcA => UDP-GalA (module M00999, complete in this genome)
Step 1: UDP-glucose => UDP-glucuronate. UDP-glucose + H2O + 2 NAD+ <=> UDP-glucuronate + 2 NADH + 2 H+ (R00286, EC 1.1.1.22). Catalysed by UDPglucose 6-dehydrogenase: GU926_17055.
Step 2: UDP-glucuronate <=> UDP-D-galacturonate (R01385, EC 5.1.3.6). Catalysed by UDP-glucuronate 4-epimerase: GU926_15890.

## UDP-Galf biosynthesis, UDP-Glc => UDP-Galf (module M01004, complete in this genome)
Step 1: UDP-glucose <=> UDP-alpha-D-galactose (R00291, EC 5.1.3.2). Catalysed by UDP-glucose 4-epimerase: galE (GU926_13105).
Step 2: UDP-alpha-D-galactose <=> UDP-alpha-D-galactofuranose (R00505, EC 5.4.99.9). Catalysed by UDP-galactopyranose mutase: glf (GU926_15550).

## UDP-MurNAc biosynthesis, Fru-6P => UDP-MurNAc (module M00995, partly present)
Step 1: D-Fructose 6-phosphate => D-Glucosamine 6-phosphate. L-Glutamine + D-Fructose 6-phosphate <=> L-Glutamate + D-Glucosamine 6-phosphate (R00768, EC 2.6.1.16). Catalysed by glutamine---fructose-6-phosphate transaminase (isomerizing): glmS (GU926_12515).
Step 2: D-Glucosamine 6-phosphate <=> alpha-D-Glucosamine 1-phosphate. Reaction R02060. No gene is listed for this step.
Step 3: alpha-D-Glucosamine 1-phosphate => N-Acetyl-alpha-D-glucosamine 1-phosphate. Reaction R05332. No gene is listed for this step.
Step 4: N-Acetyl-alpha-D-glucosamine 1-phosphate => UDP-N-acetyl-alpha-D-glucosamine. Reaction R00416. No gene is listed for this step.
Step 5: UDP-N-acetyl-alpha-D-glucosamine => UDP-N-acetyl-3-(1-carboxyvinyl)-D-glucosamine. Phosphoenolpyruvate + UDP-N-acetyl-alpha-D-glucosamine <=> UDP-N-acetyl-3-(1-carboxyvinyl)-D-glucosamine + Orthophosphate (R00660, EC 2.5.1.7). Catalysed by UDP-N-acetylglucosamine 1-carboxyvinyltransferase: murA (GU926_00740).
Step 6: UDP-N-acetyl-3-(1-carboxyvinyl)-D-glucosamine => UDP-N-acetylmuramate. UDP-N-acetylmuramate + NAD+ <=> UDP-N-acetyl-3-(1-carboxyvinyl)-D-glucosamine + NADH + H+ (R03191, EC 1.3.1.98). Catalysed by UDP-N-acetylmuramate dehydrogenase: murB (GU926_00700). Alternatively: UDP-N-acetylmuramate + NADP+ <=> UDP-N-acetyl-3-(1-carboxyvinyl)-D-glucosamine + NADPH + H+ (R03192, EC 1.3.1.98). Catalysed by UDP-N-acetylmuramate dehydrogenase: murB.

## UDP-Glc biosynthesis, Glc => UDP-Glc (module M00549, partly present)
Step 1: alpha-D-Glucose => alpha-D-Glucose 6-phosphate. ATP + alpha-D-Glucose <=> ADP + alpha-D-Glucose 6-phosphate (R01786, EC 2.7.1.2). Catalysed by glucokinase: GU926_04055.
Step 2: alpha-D-Glucose 6-phosphate <=> D-Glucose 1-phosphate. D-Glucose 1-phosphate <=> alpha-D-Glucose 6-phosphate (R00959, EC 5.4.2.2). Catalysed by phosphoglucomutase: GU926_04330.
Step 3: D-Glucose 1-phosphate <=> UDP-glucose. Reaction R00289. No gene is listed for this step.

## Further reactions
1,6-Anhydro-N-acetyl-beta-muramate => N-Acetylmuramic acid 6-phosphate. ATP + 1,6-Anhydro-N-acetyl-beta-muramate + H2O <=> ADP + N-Acetylmuramic acid 6-phosphate (R12755, EC 2.7.1.170). Catalysed by anhydro-N-acetylmuramic acid kinase: GU926_13010.
D-Glucosamine 6-phosphate => D-Fructose 6-phosphate. D-Glucosamine 6-phosphate + H2O <=> D-Fructose 6-phosphate + Ammonia (R00765, EC 3.5.99.6). Catalysed by glucosamine-6-phosphate deaminase: nagB (GU926_09095).
UDP-N-acetyl-alpha-D-glucosamine <=> UDP-N-acetyl-D-galactosamine (R00418, EC 5.1.3.7). Catalysed by UDP-N-acetylglucosamine/UDP-N-acetyl-alpha-D-glucosaminouronate 4-epimerase: GU926_13115.
N-Acetyl-D-glucosamine <=> N-Acetyl-D-mannosamine (R01207, EC 5.1.3.8). Catalysed by N-acylglucosamine 2-epimerase: GU926_09100.
N-Acetyl-D-glucosamine 6-phosphate => D-Glucosamine 6-phosphate. N-Acetyl-D-glucosamine 6-phosphate + H2O <=> D-Glucosamine 6-phosphate + Acetate (R02059, EC 3.5.1.25). Catalysed by N-acetylglucosamine-6-phosphate deacetylase: nagA (GU926_10915).
Chitobiose => N-Acetyl-D-glucosamine. Chitobiose + H2O <=> 2 N-Acetyl-D-glucosamine (R00022, EC 3.2.1.52). Catalysed by beta-N-acetylhexosaminidase: GU926_17290, GU926_07165; hexosaminidase: GU926_04960, GU926_08935, GU926_09160.
N-Acetylmuramic acid 6-phosphate <=> N-Acetyl-D-glucosamine 6-phosphate. (R)-Lactate + N-Acetyl-D-glucosamine 6-phosphate <=> N-Acetylmuramic acid 6-phosphate + H2O (R08555, EC 4.2.1.126). Catalysed by N-acetylmuramic acid 6-phosphate etherase: murQ (GU926_10270).
alpha-D-Glucose 6-phosphate <=> beta-D-Fructose 6-phosphate (R02740, EC 5.3.1.9). Catalysed by glucose-6-phosphate isomerase: GU926_15960.
alpha-D-Glucose 6-phosphate <=> D-Fructose 6-phosphate (R13199, EC 5.3.1.9). Catalysed by glucose-6-phosphate isomerase: GU926_15960.
UDP-L-arabinose <=> UDP-L-arabinofuranose (R09009, EC 5.4.99.9). Catalysed by UDP-galactopyranose mutase: glf.

## Other genes on the map
GU926_13100: nucleotide sugar dehydrogenase [K02474; EC 1.1.1.136, 1.1.1.-]
GU926_01120: Gfo/Idh/MocA family oxidoreductase [K13020; EC 1.1.1.335]
GU926_01115: aminotransferase class I/II-fold pyridoxal phosphate-dependent enzyme [K13017; EC 2.6.1.98]
GU926_13095: N-acetyltransferase [K13018; EC 2.3.1.201]
GU926_17070: hypothetical protein [K18431; EC 2.7.7.82]

## Modules complete in this genome
UDP-Gal biosynthesis, Gal => UDP-Gal (M00554)
UDP-GlcA/GalA biosynthesis, UDP-Glc => UDP-GlcA => UDP-GalA (M00999)
UDP-Galf biosynthesis, UDP-Glc => UDP-Galf (M01004)
GDP-Man biosynthesis, Fru-6P => GDP-Man (M01000)
